Motor proteins - Osmia bicornis bicornis (red mason bee)
KEGG pathway obb04814
Organism: Osmia bicornis bicornis (red mason bee) (Eukaryotes > Animals > Insects > Hymenoptera)
The steps and any description are KEGG's general ones. This genome's genes are matched to them by orthology.
Class: Cellular Processes > Cell motility

Genes:
Dhc64C (114879099): dynein heavy chain, cytoplasmic isoform X1 [K10413]
btv (114879949): cytoplasmic dynein 2 heavy chain 1 [K10414]
sw (114875644): cytoplasmic dynein 1 intermediate chain-like isoform X1 [K10415]
Dlic (114871441): cytoplasmic dynein 1 light intermediate chain 2 isoform X1 [K10416]
114875252: cytoplasmic dynein 2 light intermediate chain 1 [K10417]
114872213: dynein light chain 2, cytoplasmic [K10418]
robl (114871275): dynein light chain roadblock-type 2 [K10419]
Dlc90F (114876211): dynein light chain Tctex-type [K10420]
114873534: dynein beta chain, ciliary-like [K10408]
kl-2 (114874393): dynein heavy chain 2, axonemal [K10408]
kl-3 (114874452): dynein heavy chain 8, axonemal [K10408]
Dnah3 (114875201): dynein heavy chain 3, axonemal-like isoform X1 [K10408]
Dhc98D (114875359): dynein heavy chain 10, axonemal [K10408]
114876303: dynein heavy chain 7, axonemal-like [K10408]
114876494: dynein heavy chain 7, axonemal-like [K10408]
Dhc62B (114876615): dynein heavy chain 12, axonemal [K10408]
Dhc93AB (114878285): dynein beta chain, ciliary [K10408]
114878470: dynein heavy chain 12, axonemal-like [K10408]
Dhc1 (114879464): dynein heavy chain 5, axonemal [K10408]
114879560: dynein heavy chain 1, axonemal-like [K10408]
Dhc16F (114881475): dynein heavy chain 6, axonemal [K10408]
114875493: dynein intermediate chain 2, ciliary [K10409]
114871265: dynein intermediate chain 3, ciliary-like [K11143]
Dnai2 (114874570): dynein intermediate chain 2, axonemal isoform X1 [K11143]
114881139: WD repeat-containing protein 63-like [K24722]
114879122: WD repeat-containing protein 78-like [K24723]
Dnali1 (114877753): 33 kDa inner dynein arm light chain, axonemal [K10410]
114877666: dynein light chain 1, axonemal-like [K10411]
114878076: dynein light chain 1, axonemal-like [K10411]
114876006: dynein light chain 4, axonemal [K10412]
DCTN1-p150 (114873027): dynactin subunit 1 isoform X1 [K04648]
DCTN2-p50 (114873224): dynactin subunit 2 [K10424]
DCTN3-p24 (114876975): uncharacterized protein LOC114876975 [K10425]
DCTN4-p62 (114878488): dynactin subunit 4 [K10426]
DCTN5-p25 (114875991): dynactin subunit 5 [K10427]
DCTN6-p27 (114872615): dynactin subunit 6 [K10428]
Arp1 (114876793): actin-related protein 1 isoform X1 [K16575]
Arp10 (114877766): actin-related protein 10 [K16576]
cpa (114878492): F-actin-capping protein subunit alpha [K10364]
cpb (114875706): F-actin-capping protein subunit beta isoform X1 [K10365]
114876414: bicaudal D-related protein homolog [K16756]
hook (114875029): protein Hook homolog 3 [K16536]
114871347: tubulin alpha-3 chain-like isoform X1 [K07374]
114872140: tubulin alpha-1 chain-like [K07374]
114873037: tubulin alpha chain-like isoform X1 [K07374]
114874417: tubulin alpha chain-like [K07374]
114875629: tubulin alpha-1 chain [K07374]
114877431: tubulin alpha-1 chain-like [K07374]
114879563: tubulin alpha-1 chain-like [K07374]
114872624: tubulin beta-1 chain [K07375]
114872678: tubulin beta chain-like [K07375]
114872684: tubulin beta chain [K07375]
114872685: tubulin beta chain-like [K07375]
114875542: tubulin beta chain-like [K07375]
114882973: tubulin gamma-2 chain [K10389]
gammaTub23C (114882979): tubulin gamma-2 chain [K10389]
114882643: tubulin delta chain-like [K10390]
114873744: tubulin epsilon chain-like [K10391]
Khc (114877774): kinesin heavy chain isoform X1 [K10396; EC 5.6.1.3]
Klc (114873668): kinesin light chain isoform X1 [K10407]
Klp64D (114876132): kinesin-like protein KIF3A [K10394]
Klp68D (114878682): kinesin-like protein KIF3B [K20196]
Kap3 (114881078): kinesin-associated protein 3 isoform X1 [K25388]
114877081: osmotic avoidance abnormal protein 3-like isoform X1 [K20198]
unc-104 (114878937): kinesin-like protein unc-104 isoform X1 [K10392]
114875055: bromodomain-containing protein 4-like [K17914]
Khc-73 (114880438): kinesin-like protein KIF13B isoform X1 [K17914]
neb (114874578): kinesin-like protein KIF14 isoform X1 [K17915]
Klp98A (114876510): kinesin-like protein Klp98A isoform X1 [K17916]
114877837: kinesin-related protein 8-like isoform X1 [K17916]
114876468: chromosome-associated kinesin KIF4-like [K10395]
Klp3A (114876481): chromosome-associated kinesin KIF4-like [K10395]
Klp31E (114878500): kinesin-like protein KIF21A isoform X1 [K24185]
114875174: kinesin-like protein Klp61F [K10398]
114879488: kinesin-like protein Klp61F isoform X1 [K10398]
114881104: LOW QUALITY PROTEIN: kinesin-like protein KIN-8B [K10398]
114870902: kinesin-like protein KIF20B [K10402]
114874223: kinesin-like protein KIF23 [K17387]
114876272: kinesin-like protein KIF23 [K17387]
114878700: kinesin-like protein KIN-7O [K11498]
114882695: kinesin-like protein KIF18A isoform X1 [K10401]
114873539: kinesin-like protein KIF6 [K10397]
114877482: kinesin-like protein KIF9 isoform X1 [K10397]
114871226: uncharacterized protein LOC114871226 isoform X1 [K10404]
114873257: kinesin-like protein KIF12 isoform X1 [K10399]
Klp10A (114878729): kinesin-like protein Klp10A isoform X1 [K10393]
114877725: protein claret segregational-like [K10405; EC 5.6.1.4]
Myo61F (114873256): unconventional myosin IC isoform X1 [K10356]
114876585: unconventional myosin-Ie-like isoform X1 [K10356]
Myo31DF (114878506): unconventional myosin ID [K10356]
114878835: unconventional myosin-XIX-like isoform X1 [K10356]
ninaC (114871790): neither inactivation nor afterpotential protein [K08834; EC 2.7.11.1]
